# Folate biosynthesis - Methanosarcina thermophila TM-1
KEGG pathway mthr00790
Organism: Methanosarcina thermophila TM-1 (Prokaryotes > Archaea > Methanobacteriota > Methanosarcina)
The steps and any description are KEGG's general ones. This genome's genes are matched to them by orthology.
Class: Metabolism > Metabolism of cofactors and vitamins

Molybdenum cofactor biosynthesis, GTP => molybdenum cofactor (module M00880, complete in this genome):
(1) GTP => (8S)-3',8-Cyclo-7,8-dihydroguanosine 5'-triphosphate. GTP + S-Adenosyl-L-methionine + Reduced acceptor <=> (8S)-3',8-Cyclo-7,8-dihydroguanosine 5'-triphosphate + 5'-Deoxyadenosine + L-Methionine + Acceptor (R09394, EC 4.1.99.22). Catalysed by GTP 3',8-cyclase: MSTHT_1890, MSTHT_0755.
(2) (8S)-3',8-Cyclo-7,8-dihydroguanosine 5'-triphosphate => Precursor Z. (8S)-3',8-Cyclo-7,8-dihydroguanosine 5'-triphosphate + H2O <=> Precursor Z + Diphosphate (R11372, EC 4.6.1.17). Catalysed by cyclic pyranopterin monophosphate synthase: MSTHT_2465.
(3) Precursor Z => Molybdopterin. Precursor Z + 2 Thiocarboxy-[sulfur-carrier protein] <=> Molybdopterin + 2 Sulfur-carrier protein (R09395, EC 2.8.1.12). Catalysed by molybdopterin synthase catalytic subunit: MSTHT_0170.
(4) Molybdopterin => Adenylated molybdopterin. ATP + Molybdopterin <=> Diphosphate + Adenylated molybdopterin (R09726, EC 2.7.7.75). Catalysed by molybdopterin adenylyltransferase: MSTHT_1955.
(5) Adenylated molybdopterin => Molybdoenzyme molybdenum cofactor. Adenylated molybdopterin + Molybdate <=> Molybdoenzyme molybdenum cofactor + AMP + H2O (R09735, EC 2.10.1.1). Catalysed by molybdopterin molybdotransferase: MSTHT_1452, MSTHT_1775.

Further reactions:
* 7,8-Dihydroneopterin => 6-(Hydroxymethyl)-7,8-dihydropterin. 7,8-Dihydroneopterin <=> Glycolaldehyde + 6-(Hydroxymethyl)-7,8-dihydropterin (R03504, EC 4.1.2.25). Catalysed by dihydroneopterin aldolase: MSTHT_1901.
* 6-(Hydroxymethyl)-7,8-dihydropterin => 6-Hydroxymethyl-7,8-dihydropterin diphosphate. ATP + 6-(Hydroxymethyl)-7,8-dihydropterin <=> AMP + 6-Hydroxymethyl-7,8-dihydropterin diphosphate (R03503, EC 2.7.6.3). Catalysed by 2-amino-4-hydroxy-6-hydroxymethyldihydropteridine diphosphokinase: MSTHT_0753.
* 6-(Hydroxymethyl)-7,8-dihydropterin => Dihydropteroate. 6-(Hydroxymethyl)-7,8-dihydropterin + 4-Aminobenzoate <=> Dihydropteroate + H2O (R03066, EC 2.5.1.15). Catalysed by dihydropteroate synthase: MSTHT_1084.
* 6-Hydroxymethyl-7,8-dihydropterin diphosphate => Dihydropteroate. 6-Hydroxymethyl-7,8-dihydropterin diphosphate + 4-Aminobenzoate <=> Diphosphate + Dihydropteroate (R03067, EC 2.5.1.15). Catalysed by dihydropteroate synthase: MSTHT_1084.
* 7,8-Dihydroneopterin 3'-triphosphate => 6-Carboxy-5,6,7,8-tetrahydropterin. 7,8-Dihydroneopterin 3'-triphosphate + H2O <=> 6-Carboxy-5,6,7,8-tetrahydropterin + Acetaldehyde + Triphosphate (R09959, EC 4.1.2.50). Catalysed by 6-pyruvoyltetrahydropterin/6-carboxytetrahydropterin synthase: MSTHT_2293.
* 6-Carboxy-5,6,7,8-tetrahydropterin => 7-Carboxy-7-carbaguanine. 6-Carboxy-5,6,7,8-tetrahydropterin <=> 7-Carboxy-7-carbaguanine + Ammonia (R10002, EC 4.3.99.3). Catalysed by 7-carboxy-7-deazaguanine synthase: MSTHT_2294.
* 7-Carboxy-7-carbaguanine => 7-Cyano-7-carbaguanine. 2 ATP + Ammonia + 7-Carboxy-7-carbaguanine <=> 2 AMP + 2 Diphosphate + 7-Cyano-7-carbaguanine (R09978, EC 6.3.4.20). Catalysed by 7-cyano-7-deazaguanine synthase: MSTHT_2296.
* 7,8-Dihydroneopterin 3'-triphosphate => 6-Pyruvoyltetrahydropterin. 7,8-Dihydroneopterin 3'-triphosphate <=> 6-Pyruvoyltetrahydropterin + Triphosphate (R04286, EC 4.2.3.12). Catalysed by 6-pyruvoyltetrahydropterin/6-carboxytetrahydropterin synthase: MSTHT_2293.
* GTP => 7,8-Dihydroneopterin 2',3'-cyclic phosphate. GTP + H2O <=> 7,8-Dihydroneopterin 2',3'-cyclic phosphate + Formate + Diphosphate (R10348, EC 3.5.4.39). Catalysed by GTP cyclohydrolase IV: MSTHT_1658.
* 4-(beta-D-Ribofuranosyl)aniline 5'-phosphate + 6-Hydroxymethyl-7,8-dihydropterin diphosphate => N-[(7,8-Dihydropterin-6-yl)methyl]-4-(beta-D-ribofuranosyl)aniline 5'-phosphate. 6-Hydroxymethyl-7,8-dihydropterin diphosphate + 4-(beta-D-Ribofuranosyl)aniline 5'-phosphate <=> N-[(7,8-Dihydropterin-6-yl)methyl]-4-(beta-D-ribofuranosyl)aniline 5'-phosphate + Diphosphate (R10339, EC 2.5.1.105). Catalysed by 7,8-dihydropterin-6-yl-methyl-4-(beta-D-ribofuranosyl)aminobenzene 5'-phosphate synthase: MSTHT_1738.
* Molybdoenzyme molybdenum cofactor => Guanylyl molybdenum cofactor. Molybdoenzyme molybdenum cofactor + GTP <=> Guanylyl molybdenum cofactor + Diphosphate (R11581, EC 2.7.7.77). Catalysed by molybdenum cofactor guanylyltransferase: MSTHT_0169.
* 5,6,7,8-Tetrahydromethanopterin => Tetrahydrosarcinapterin. ATP + 5,6,7,8-Tetrahydromethanopterin + L-Glutamate <=> ADP + Orthophosphate + Tetrahydrosarcinapterin (R09594, EC 6.3.2.33). Catalysed by tetrahydromethanopterin:alpha-L-glutamate ligase: MSTHT_0138.
* 7,8-Dihydromethanopterin => 5,6,7,8-Tetrahydromethanopterin. 5,6,7,8-Tetrahydromethanopterin + Acceptor <=> 7,8-Dihydromethanopterin + Reduced acceptor (R10802, EC 1.5.99.15). Catalysed by dihydromethanopterin reductase (acceptor): MSTHT_2252.
* 5-Phospho-alpha-D-ribose 1-diphosphate + 4-Hydroxybenzoate => 4-(beta-D-Ribofuranosyl)phenol 5'-phosphate. 5-Phospho-alpha-D-ribose 1-diphosphate + 4-Hydroxybenzoate <=> 4-(beta-D-Ribofuranosyl)phenol 5'-phosphate + CO2 + Diphosphate (R11102, EC 2.4.2.54). Catalysed by beta-ribofuranosylaminobenzene 5'-phosphate synthase: MSTHT_2168, MSTHT_1515.

Modules complete in this genome:
* Molybdenum cofactor biosynthesis, GTP => molybdenum cofactor (M00880)
